Organism: Paracoccus aminophilus JCM 7686. Proteins placed by automatic annotation (unreviewed entries).

Sub-pathway: UDP-alpha-D-glucuronate from UDP-alpha-D-glucose
Step 1 of 1: UDP-glucose 6-dehydrogenase (EC 1.1.1.22). Genes: JCM7686_0116 (S5XQA4)
  UDP-alpha-D-glucose + 2 NAD(+) + H2O = UDP-alpha-D-glucuronate + 2 NADH + 3 H(+) [RHEA:23596]

Pathway: UDP-alpha-D-glucuronate biosynthesis (nucleotide-sugar biosynthesis) in Paracoccus aminophilus JCM 7686.
